Styrene degradation - Saccharolobus islandicus REY15A
KEGG pathway sir00643
Organism: Saccharolobus islandicus REY15A (Prokaryotes > Archaea > Thermoproteota > Saccharolobus)
Genes are placed on KEGG's reference pathway by orthology. The organism may not use every step.
Class: Metabolism > Xenobiotics biodegradation and metabolism

Reactions:
Homogentisate => 4-Maleylacetoacetate. Homogentisate + Oxygen <=> 4-Maleylacetoacetate (R02519, EC 1.13.11.5). Catalysed by homogentisate 1,2-dioxygenase: SiRe_0576.
Acrylic acid => Propenoyl-CoA. Acetyl-CoA + Acrylic acid <=> Acetate + Propenoyl-CoA (R05509, EC 2.8.3.12). Catalysed by glutaconate CoA-transferase, subunit A: SiRe_1015; glutaconate CoA-transferase, subunit B: SiRe_1014.
Acrylamide => Acrylic acid. Acrylic acid + Ammonia <=> Acrylamide + H2O (R05551, EC 3.5.1.4). Catalysed by amidase: SiRe_0345.
2-Phenylacetamide => Phenylacetic acid. 2-Phenylacetamide + H2O <=> Phenylacetic acid + Ammonia (R02540, EC 3.5.1.4). Catalysed by amidase: SiRe_0345.
